Organism: Limosilactobacillus gastricus DSM 16045. Proteins placed by automatic annotation (unreviewed entries).

Sub-pathway: D-ribose 5-phosphate from beta-D-ribopyranose
Step 2 of 2: ribokinase (EC 2.7.1.15). Genes: rbsK (FC60_GL001144, A0A0R1VK80)
  D-ribose + ATP = D-ribose 5-phosphate + ADP + H(+) [RHEA:13697]

Pathway: D-ribose degradation (carbohydrate metabolism) in Limosilactobacillus gastricus DSM 16045.
